Organism: Mycobacterium shimoidei. Proteins placed by automatic annotation (unreviewed entries).

Sub-pathway: L-glutamate from L-proline
Step 1 of 2: proline dehydrogenase (EC 1.5.5.2). Genes: MSP7336_02352 (A0A375YYX4)
  L-proline + a quinone = (S)-1-pyrroline-5-carboxylate + a quinol + H(+) [RHEA:23784]
Step 2 of 2: L-glutamate gamma-semialdehyde dehydrogenase (EC 1.2.1.88). Genes: MSP7336_02351 (A0A375YYV2)
  L-glutamate 5-semialdehyde + NAD(+) + H2O = L-glutamate + NADH + 2 H(+) [RHEA:30235]

Pathway: L-proline degradation into L-glutamate (amino-acid degradation) in Mycobacterium shimoidei.
